EMBL GEMs Sphingopyxis flava R11H: Anaplerotic Reactions
Organism: Sphingopyxis flava R11H
7 reactions and 8 genes.
The model file names no subsystems; reactions are grouped by the subsystem or pathway that their identifiers have in BiGG, VMH, KEGG or MetaCyc, so a group may be only a fragment of its pathway.

- Isocitrate => Glyoxylate + Succinate in the cytosol. Isocitrate lyase (EC 4.1.3.1), encoded by WP_079637892.1.
- Acetyl-CoA + Glyoxylate + H2O => CoA + H+ + L-Malate in the cytosol. Malate synthase (EC 2.3.3.9), encoded by WP_079638504.1.
- L-Malate + NADP+ => CO2 + NADPH + Pyruvate in the cytosol. Malic enzyme (NADP) (EC 1.1.1.40), encoded by WP_079639927.1.
- H2O + Diphosphate => H+ + 2 Phosphate in the cytosol. Inorganic diphosphatase (EC 3.6.1.1), encoded by WP_079637086.1 or WP_079637549.1 or WP_079639724.1.
- H2O + Inorganic triphosphate => H+ + Phosphate + Diphosphate in the cytosol. Inorganic triphosphatase (EC 3.6.1.25), encoded by WP_079637086.1 or WP_079639724.1.
- CO2 + H2O + Phosphoenolpyruvate => H+ + Oxaloacetate + Phosphate in the cytosol. Phosphoenolpyruvate carboxylase (EC 4.1.1.31), encoded by WP_079637655.1.
- ATP + Oxaloacetate => ADP + CO2 + Phosphoenolpyruvate in the cytosol. Phosphoenolpyruvate carboxykinase (EC 4.1.1.49), encoded by WP_079638233.1.

Genes: WP_079637892.1, WP_079638504.1, WP_079639927.1, WP_079637086.1, WP_079637549.1, WP_079639724.1, WP_079637655.1, WP_079638233.1